Hexose metabolism in Pseudovibrio denitrificans

Class: Carbohydrate metabolism. Proteins placed by automatic annotation (unreviewed entries).

Member: aldose 1-epimerase (EC 5.1.3.3). Genes: SAMN05444141_106253 (A0A1I7CPR3), SAMN05444141_11061 (A0A1I7DSY6)
  alpha-D-glucose = beta-D-glucose [RHEA:10264]
